Ubiquinone and other terpenoid-quinone biosynthesis - Alcanivorax borkumensis
KEGG pathway abo00130
Organism: Alcanivorax borkumensis (Prokaryotes > Bacteria > other Gammaproteobacteria > Alcanivorax)
Projected from a reference pathway through KEGG orthologs, so not all of it need apply to this organism.
Class: Metabolism > Metabolism of cofactors and vitamins

Ubiquinone (UQ), also called coenzyme Q, and plastoquinone (PQ) are electron carriers in oxidative phosphorylation and photosynthesis, respectively. The quinoid nucleus of ubiquinone is derived from the shikimate pathway; 4-hydroxybenzoate is directly formed from chorismate in bacteria, while it can be formed from either chorismate or tyrosine in yeast. The following biosynthesis of terpenoid moiety involves reactions of prenylation, decarboxylation, and three hydroxylations alternating with three methylations. The order of these reactions are somewhat different between bacteria and yeast. Phylloquinone (vitamin K1), menaquinone (vitamin K2), and tocopherol (vitamin E) are fat-soluble vitamins. Phylloquinone is a compound present in all photosynthetic plants serving as a cofactor for photosystem I-mediated electron transport. Menaquinone is an obligatory component of the electron-transfer pathway in bacteria.

## Ubiquinone biosynthesis, prokaryotes, chorismate (+ polyprenyl-PP) => ubiquinol (module M00117, complete in this genome)
(1) Chorismate <=> 4-Hydroxybenzoate. 4-Hydroxybenzoate + Pyruvate <=> Chorismate (R01302, EC 4.1.3.40). Catalysed by chorismate lyase: pabA (ABO_0164).
(2) 4-Hydroxybenzoate + all-trans-Polyprenyl diphosphate => 4-Hydroxy-3-polyprenylbenzoate. all-trans-Polyprenyl diphosphate + 4-Hydroxybenzoate <=> 4-Hydroxy-3-polyprenylbenzoate + Diphosphate (R05000, EC 2.5.1.39). Catalysed by 4-hydroxybenzoate polyprenyltransferase: ubiA (ABO_0165).
(3) 4-Hydroxy-3-polyprenylbenzoate => 2-Polyprenylphenol. 2-Polyprenylphenol + CO2 <=> 4-Hydroxy-3-polyprenylbenzoate (R04985, EC 4.1.1.98). Catalysed by 4-hydroxy-3-polyprenylbenzoate decarboxylase: ABO_2465; flavin prenyltransferase: ABO_1972.
(4) 2-Polyprenylphenol => 2-Polyprenyl-6-hydroxyphenol. 2-Polyprenylphenol + NADPH + H+ + Oxygen <=> 2-Polyprenyl-6-hydroxyphenol + NADP+ + H2O (R08768, EC 1.14.13.240). Catalysed by 2-polyprenylphenol 6-hydroxylase: ABO_2598.
(5) 2-Polyprenyl-6-hydroxyphenol => 2-Polyprenyl-6-methoxyphenol. 2-Polyprenyl-6-hydroxyphenol + S-Adenosyl-L-methionine <=> 2-Polyprenyl-6-methoxyphenol + S-Adenosyl-L-homocysteine (R08769, EC 2.1.1.222). Catalysed by 2-polyprenyl-6-hydroxyphenyl methylase / 3-demethylubiquinone-9 3-methyltransferase: ubiG (ABO_1753).
(6) 2-Polyprenyl-6-methoxyphenol => 2-Methoxy-6-all-trans-polyprenyl-1,4-benzoquinol. 2-Polyprenyl-6-methoxyphenol + Oxygen <=> 2-Methoxy-6-all-trans-polyprenyl-1,4-benzoquinol + H2O (R12658, EC 1.14.13.-). Catalysed by 2-octaprenyl-6-methoxyphenol hydroxylase: ABO_2599.
(7) 2-Methoxy-6-all-trans-polyprenyl-1,4-benzoquinol => 5-Methoxy-2-methyl-3-(all-trans-polyprenyl)benzene-1,4-diol. S-Adenosyl-L-methionine + 2-Methoxy-6-all-trans-polyprenyl-1,4-benzoquinol <=> S-Adenosyl-L-homocysteine + 5-Methoxy-2-methyl-3-(all-trans-polyprenyl)benzene-1,4-diol (R09737, EC 2.1.1.201). Catalysed by demethylmenaquinone methyltransferase / 2-methoxy-6-polyprenyl-1,4-benzoquinol methylase: ubiE (ABO_2246).
(8) 5-Methoxy-2-methyl-3-(all-trans-polyprenyl)benzene-1,4-diol => 3-Demethylubiquinol. 5-Methoxy-2-methyl-3-(all-trans-polyprenyl)benzene-1,4-diol + Reduced acceptor + Oxygen <=> 3-Demethylubiquinol + Acceptor + H2O (R12067, EC 1.14.99.60). Catalysed by 3-demethoxyubiquinol 3-hydroxylase: ABO_2020.
(9) 3-Demethylubiquinol => Ubiquinol. S-Adenosyl-L-methionine + 3-Demethylubiquinol <=> S-Adenosyl-L-homocysteine + Ubiquinol (R12657, EC 2.1.1.64). Catalysed by 2-polyprenyl-6-hydroxyphenyl methylase / 3-demethylubiquinone-9 3-methyltransferase: ubiG.

## Further reactions
* Demethylmenaquinol => Menaquinol. Demethylmenaquinol + S-Adenosyl-L-methionine <=> Menaquinol + S-Adenosyl-L-homocysteine (R09736, EC 2.1.1.163). Catalysed by demethylmenaquinone methyltransferase / 2-methoxy-6-polyprenyl-1,4-benzoquinol methylase: ubiE.
* Phylloquinone => Phylloquinol. Phylloquinone + NADH + H+ <=> Phylloquinol + NAD+ (R03816, EC 1.6.5.2). Catalysed by NAD(P)H dehydrogenase (quinone): wrbA (ABO_1545).
* Links 2-Polyprenyl-3-methyl-6-methoxy-1,4-benzoquinone and 2-Polyprenyl-3-methyl-5-hydroxy-6-methoxy-1,4-benzoquinone. 2-Polyprenyl-3-methyl-6-methoxy-1,4-benzoquinone + Reduced acceptor + Oxygen <=> 2-Polyprenyl-3-methyl-5-hydroxy-6-methoxy-1,4-benzoquinone + Acceptor + H2O (R08775, EC 1.14.13.-). Catalysed by 3-demethoxyubiquinol 3-hydroxylase: ABO_2020.
* Menaquinone => Menaquinol. Menaquinone + H+ + NADH <=> Menaquinol + NAD+ (R02964, EC 1.6.5.2). Catalysed by NAD(P)H dehydrogenase (quinone): wrbA.
* 4-Hydroxybenzoyl-CoA => 4-Hydroxybenzoate. 4-Hydroxybenzoyl-CoA + H2O <=> 4-Hydroxybenzoate + CoA (R01301, EC 3.1.2.23). Catalysed by 4-hydroxybenzoyl-CoA thioesterase: ABO_0754.
* 2-Polyprenyl-6-methoxyphenol + Oxygen <=> 2-Polyprenyl-6-methoxy-1,4-benzoquinone + H2O (R08773, EC 1.14.13.-). Catalysed by 2-octaprenyl-6-methoxyphenol hydroxylase: ABO_2599.
* 2-Polyprenyl-6-methoxy-1,4-benzoquinone + S-Adenosyl-L-methionine <=> 2-Polyprenyl-3-methyl-6-methoxy-1,4-benzoquinone + S-Adenosyl-L-homocysteine (R08774). Catalysed by demethylmenaquinone methyltransferase / 2-methoxy-6-polyprenyl-1,4-benzoquinol methylase: ubiE.

## Compounds on the reference map, across all species
L-Tyrosine; 4-Hydroxybenzoate; p-Coumaroyl-CoA; Chorismate; Geranyl diphosphate; Geranylgeranyl diphosphate; Ubiquinol; trans-Cinnamate; Homogentisate; 4-Coumarate; Menaquinone; Isochorismate; 3-(4-Hydroxyphenyl)pyruvate; Phylloquinone; alpha-Tocopherol; gamma-Tocopherol; 2-Succinylbenzoate; 4-Hydroxybenzoyl-CoA; 2-Succinylbenzoyl-CoA; Phylloquinol; 1,4-Dihydroxy-2-naphthoate; (R)-3-(4-Hydroxyphenyl)lactate; 4-(beta-D-Glucosyloxy)benzoate; all-trans-Nonaprenyl diphosphate; Phytyl diphosphate; 2-Polyprenylphenol; (1R,6R)-6-Hydroxy-2-succinylcyclohexa-2,4-diene-1-carboxylate; Menaquinol; all-trans-Polyprenyl diphosphate; 4-Hydroxy-3-polyprenylbenzoate; Vitamin K1 epoxide; Spirodilactone; Geranylhydroquinone; 2-Phytyl-1,4-naphthoquinone; delta-Tocopherol; beta-Tocopherol; alpha-Tocotrienol; beta-Tocotrienol; gamma-Tocotrienol; delta-Tocotrienol; 1,4-Dihydroxy-2-naphthoyl-CoA; 2-Methyl-6-phytylquinol; 2,3-Dimethyl-5-phytylquinol; 2-Succinyl-5-enolpyruvyl-6-hydroxy-3-cyclohexene-1-carboxylate; Plastoquinol-9; Futalosine; Dehypoxanthine futalosine; Cyclic dehypoxanthine futalosine; 1,4-Dihydroxy-6-naphthoate; Shikonin; 2-Polyprenyl-6-hydroxyphenol; 2-Polyprenyl-6-methoxyphenol; 3,4-Dihydroxy-5-polyprenylbenzoate; 3-Methoxy-4-hydroxy-5-polyprenylbenzoate; 2-Methyl-6-solanyl-1,4-benzoquinol; Geranyl-hydroxybenzoate; 3''-Hydroxy-geranylhydroquinone; Deoxyshikonin; Dihydroechinofuran; Dihydroshikonofuran; Demethylmenaquinol; 2-Methoxy-6-all-trans-polyprenyl-1,4-benzoquinol; 5-Methoxy-2-methyl-3-(all-trans-polyprenyl)benzene-1,4-diol; 2,3-Epoxymenaquinone; 6-Geranylgeranyl-2-methylbenzene-1,4-diol; 6-Geranylgeranyl-2,3-dimethylbenzene-1,4-diol; 3-[(1-Carboxyvinyl)oxy]benzoate; 6-Amino-6-deoxyfutalosine; Demethylphylloquinol; 3-Demethylubiquinol; 2-Carboxy-1,4-naphthoquinone

## Modules complete in this genome
* Ubiquinone biosynthesis, prokaryotes, chorismate (+ polyprenyl-PP) => ubiquinol (M00117)

## Related pathways
* Oxidative phosphorylation; Phenylalanine, tyrosine and tryptophan biosynthesis; Terpenoid backbone biosynthesis
